Pathway: Type II diabetes mellitus - Talpa occidentalis (Iberian mole)
KEGG pathway tod04930
Organism: Talpa occidentalis (Iberian mole) (Eukaryotes > Animals > Mammals > Eulipotyphla)
The steps and any description are KEGG's general ones. This genome's genes are matched to them by orthology.
Class: Human Diseases > Endocrine and metabolic disease

## Interactions and regulation (reference wiring, genes placed by orthology)
* ADIPOQ acts indirectly on SLC2A4.
* INS activates INSR.
* INSR activates IRS1 and IRS1 group (IRS1, IRS2, IRS4, 119242334 [IRS3]).
* INSR acts indirectly on MAPK1/MAPK3.
* IRS1 group activates PIK3CD group (PIK3CD, PIK3CA, PIK3CB, PIK3R3, PIK3R2, PIK3R1).
* PIK3CD group acts indirectly on SLC2A4, MTOR and PRKCZ.
* PRKCZ inhibits IRS1 group by phosphorylation.
* MTOR inhibits IRS1 group by phosphorylation.
* IRS1 activates PIK3CD group.
* MAPK1/MAPK3 acts indirectly on IRS1 group.
* TNF acts indirectly on IKBKB, MAPK8 group (MAPK8, MAPK9, MAPK10, 119256545 [JNK]) and MTOR.
* MAPK8 group inhibits IRS1 group by phosphorylation.
* MAPK8 group is linked to Fatty acid (relation type not given).
* IKBKB inhibits IRS1 group by phosphorylation.
* IKBKB is linked to Fatty acid (relation type not given).
* SOCS1 group (SOCS1, SOCS3, SOCS4, 119247431 [SOCS2]) inhibits IRS1 group and INSR.
* PRKCE/PRKCD inhibits IRS1 group by phosphorylation.
* PRKCE/PRKCD is linked to D-Glucose (relation type not given).
* PDX1 induces expression of INS.
* ABCC8 is linked to ATP (relation type not given).
* ABCC8 acts indirectly on CACNA1A group (CACNA1A, CACNA1B, CACNA1C, CACNA1D, CACNA1E, CACNA1G).
* CACNA1A group is linked to INS via Calcium cation.
* KCNJ11 is linked to ATP and Potassium cation (relation type not given).
* KCNJ11 acts indirectly on CACNA1A group.
* MAFA induces expression of INS.
* SLC2A2 is linked to D-Glucose (relation type not given).
* HKDC1 group (HKDC1, HK1, HK3, HK2, GCK) is linked to D-Glucose (relation type not given).
* HKDC1 group acts indirectly on PKM/PKLR.
* PKM/PKLR is linked to Pyruvate (relation type not given).

## Genes
* HKDC1 (119234296): hexokinase HKDC1 isoform X1 [K00844; EC 2.7.1.1]
* HK1 (119234535): hexokinase-1 isoform X1 [K00844; EC 2.7.1.1]
* HK3 (119236182): hexokinase-3 [K00844; EC 2.7.1.1]
* HK2 (119259107): hexokinase-2 [K00844; EC 2.7.1.1]
* PKM (119238812): pyruvate kinase PKM isoform X1 [K00873; EC 2.7.1.40]
* PIK3CD (119236721): phosphatidylinositol 4,5-bisphosphate 3-kinase catalytic subunit delta isoform [K00922; EC 2.7.1.153]
* PIK3CA (119257304): phosphatidylinositol 4,5-bisphosphate 3-kinase catalytic subunit alpha isoform [K00922; EC 2.7.1.153]
* PIK3CB (119257726): phosphatidylinositol 4,5-bisphosphate 3-kinase catalytic subunit beta isoform isoform X1 [K00922; EC 2.7.1.153]
* PIK3R3 (119237093): phosphatidylinositol 3-kinase regulatory subunit gamma isoform X1 [K02649]
* PIK3R2 (119241117): phosphatidylinositol 3-kinase regulatory subunit beta [K02649]
* PIK3R1 (119260810): phosphatidylinositol 3-kinase regulatory subunit alpha isoform X1 [K02649]
* TNF (119253235): tumor necrosis factor isoform X1 [K03156]
* CACNA1A (119241018): voltage-dependent P/Q-type calcium channel subunit alpha-1A isoform X2 [K04344]
* MAPK1 (119234388): mitogen-activated protein kinase 1 [K04371; EC 2.7.11.24]
* MAPK3 (119241775): LOW QUALITY PROTEIN: mitogen-activated protein kinase 3 [K04371; EC 2.7.11.24]
* MAPK8 (119234816): mitogen-activated protein kinase 8 isoform X1 [K04440; EC 2.7.11.24]
* MAPK9 (119236621): mitogen-activated protein kinase 9 isoform X1 [K04440; EC 2.7.11.24]
* 119256545: mitogen-activated protein kinase 8 isoform X1 [K04440; EC 2.7.11.24]
* MAPK10 (119261431): mitogen-activated protein kinase 10 isoform X2 [K04440; EC 2.7.11.24]
* INS (119249861): LOW QUALITY PROTEIN: insulin [K04526]
* INSR (119240421): insulin receptor isoform X1 [K04527; EC 2.7.10.1]
* SOCS1 (119241931): LOW QUALITY PROTEIN: suppressor of cytokine signaling 1 [K04694]
* 119247431: uncharacterized protein LOC119247431 isoform X3 [K04695]
* SOCS3 (119231801): suppressor of cytokine signaling 3 [K04696]
* SOCS4 (119239113): suppressor of cytokine signaling 4 isoform X1 [K04697]
* CACNA1B (119230884): LOW QUALITY PROTEIN: voltage-dependent N-type calcium channel subunit alpha-1B [K04849]
* CACNA1C (119247058): voltage-dependent L-type calcium channel subunit alpha-1C isoform X1 [K04850]
* CACNA1D (119237589): voltage-dependent L-type calcium channel subunit alpha-1D isoform X1 [K04851]
* CACNA1E (119241209): voltage-dependent R-type calcium channel subunit alpha-1E isoform X2 [K04852]
* CACNA1G (119232656): voltage-dependent T-type calcium channel subunit alpha-1G isoform X1 [K04854]
* KCNJ11 (119254589): ATP-sensitive inward rectifier potassium channel 11 [K05004]
* ABCC8 (119255508): ATP-binding cassette sub-family C member 8 isoform X1 [K05032]
* PRKCD (119261357): protein kinase C delta type [K06068; EC 2.7.11.13]
* IRS2 (119259653): LOW QUALITY PROTEIN: insulin receptor substrate 2 [K07187]
* SLC2A4 (119232046): solute carrier family 2, facilitated glucose transporter member 4 [K07191]
* MTOR (119235686): serine/threonine-protein kinase mTOR [K07203; EC 2.7.11.1]
* IKBKB (119257853): inhibitor of nuclear factor kappa-B kinase subunit beta isoform X2 [K07209; EC 2.7.11.10]
* ADIPOQ (119257381): adiponectin [K07296]
* SLC2A2 (119257284): solute carrier family 2, facilitated glucose transporter member 2 [K07593]
* PDX1 (119259705): insulin promoter factor 1 [K07594]
* MAFA (119232640): transcription factor MAFA [K07595]
* PKLR (119235279): pyruvate kinase PKLR [K12406; EC 2.7.1.40]
* GCK (119253142): hexokinase-4 [K12407; EC 2.7.1.2]
* IRS1 (119256266): insulin receptor substrate 1 [K16172]
* 119242334: insulin receptor substrate 3 [K17445]
* IRS4 (119245973): LOW QUALITY PROTEIN: insulin receptor substrate 4 [K17446]
* PRKCE (119259343): protein kinase C epsilon type isoform X2 [K18050; EC 2.7.11.13]
* PRKCZ (119235999): protein kinase C zeta type isoform X1 [K18952; EC 2.7.11.13]
